Organism: Micropruina glycogenica. Proteins placed by automatic annotation (unreviewed entries).

Sub-pathway: pyridoxine 5'-phosphate from D-erythrose 4-phosphate
Step 3 of 5: phosphoserine transaminase (EC 2.6.1.52). Genes: serC (MPLG2_1087, A0A2N9JEE1)
  O-phospho-L-serine + 2-oxoglutarate = 3-phosphooxypyruvate + L-glutamate [RHEA:14329]
  4-(phosphooxy)-L-threonine + 2-oxoglutarate = (R)-3-hydroxy-2-oxo-4-phosphooxybutanoate + L-glutamate [RHEA:16573]

Pathway: pyridoxine 5'-phosphate biosynthesis (cofactor biosynthesis) in Micropruina glycogenica.
